MapMan bin: Protein biosynthesis > organelle machinery > mitochondrial ribosome > large ribosomal subunit proteome > component mtRPL11
Species: Lactuca sativa
Database: MapMan bin assignment (PLAZA 5.0)
Identifier: 17.7.1.1.11
Parent bin: Protein biosynthesis > organelle machinery > mitochondrial ribosome > large ribosomal subunit proteome

Genes assigned to this bin (1):
- Lsat_1_v5_gn_8_112501
